Sulfide oxidation to sulfate

Organism: Gallus gallus
Source: Reactome R-GGA-1614517; GO: obsolete sulfide oxidation, using sulfide:quinone oxidoreductase (GO:0070221)

Inferred computationally, by protein orthology, from the curated human pathway; names of forms and residue numbers follow that pathway's proteins.

Part of: Degradation of cysteine and homocysteine

Evidence (PubMed): 20162368

Steps in order:

(1) Sulfite is oxidized to sulfate
Inputs: sulfite + H2O + O2
Outputs: SO4(2-) + H2O2
Compartment: mitochondrial matrix
Enzyme or catalyst: holo-SUOX, sulfite oxidase activity (EC 1.8.3.1)
Where:
  SO4(2-) = sulfate
  holo-SUOX = complex of 2 SUOX, 2 MoCo (dioxyo)
  MoCo (dioxyo) = molybdopterin cofactor
Evidence (PubMed): 16475804, 17459792
Leads to: step 2

(2) (S)-malate(in) + sulfate(out) = (S)-malate(out) + sulfate(in)
Inputs: MAL [cytosol] + SO4(2-) [mitochondrial matrix]
Outputs: SO4(2-) [cytosol] + MAL [mitochondrial matrix]
Enzyme or catalyst: SLC25A10 [mitochondrial inner membrane], dicarboxylic acid transmembrane transporter activity
Where:
  MAL = (S)-malate(2-)
Evidence (PubMed): 10585886, 4441366
Follows, from another pathway: SLC25A10 mediates exchange of malate and phosphate (in Organic anion transport by SLC5/17/25 transporters)
Leads on, in another pathway, to: SLC25A10 mediates exchange of malate and phosphate (in Organic anion transport by SLC5/17/25 transporters)

Members (2): SLC25A10, SUOX